(S)-3-hydroxy-3-methylglutaryl-CoA degradation in Aspergillus alliaceus

Class: Metabolic intermediate metabolism. Proteins placed by automatic annotation (unreviewed entries).

Sub-pathway: acetoacetate from (S)-3-hydroxy-3-methylglutaryl-CoA
Step 1 of 1: hydroxymethylglutaryl-CoA lyase (EC 4.1.3.4). Genes: ETB97_001276 (A0A5N6G0V5), ETB97_009896 (A0A5N7BZQ4)
  (3S)-3-hydroxy-3-methylglutaryl-CoA = acetoacetate + acetyl-CoA [RHEA:24404]
